Organism: Spizella passerina. Proteins placed by automatic annotation (unreviewed entries).

Other members. Genes: Asb8 (SPIPAS_R02894, A0A852JH27), Sh3rf3 (SPIPAS_R02581, A0A852JHG3), Siah3 (SPIPAS_R00185, A0A852JHJ0), Klhl3 (SPIPAS_R06377, A0A852JJB2), Rad18 (SPIPAS_R07477, A0A852JJU2), Rnf2 (SPIPAS_R03663, A0A852JKE9), Znrf3 (SPIPAS_R01141, A0A852JKU0), Socs1_0 (SPIPAS_R02918, A0A852JKZ3), Fbxo32 (SPIPAS_R03779, A0A852JLH9), Fbxo43 (SPIPAS_R00516, A0A852JMP4), Dtx3l (SPIPAS_R00929, A0A852JNN9), Ltn1 (SPIPAS_R00584, A0A852JP31), Fbxo5 (SPIPAS_R02749, A0A852JPN9), Rnf152_0 (SPIPAS_R04945, A0A852JPS2), Itch (SPIPAS_R08029, A0A852JQC0), Asb9 (SPIPAS_R04679, A0A852JQC3), Asb4 (SPIPAS_R03248, A0A852JR54), Dtx4 (SPIPAS_R02625, A0A852JRL1), Mylip (SPIPAS_R02219, A0A852JSM2), Mkrn1 (SPIPAS_R08629, A0A852JSP2), Kctd21 (SPIPAS_R06827, A0A852JT58), Asb3 (SPIPAS_R03283, A0A852JTP0), Asb14 (SPIPAS_R03681, A0A852JTP8), Cbll1 (SPIPAS_R07658, A0A852JU86), Socs5_0 (SPIPAS_R08285, A0A852JUL5), Rnf146 (SPIPAS_R05052, A0A852JV42), Ube4b (SPIPAS_R02703, A0A852JW54), Asb11 (SPIPAS_R01962, A0A852JYR7), Rnf138 (SPIPAS_R03434, A0A852JYU4), Klhl22 (SPIPAS_R07165, A0A852JZ04), Rnf185_0 (SPIPAS_R06514, A0A852K086), Rnf185_1 (SPIPAS_R06515, A0A852K0G7), Socs4_0 (SPIPAS_R03821, A0A852K0L4), Asb2 (SPIPAS_R02292, A0A852K256), Rnf182 (SPIPAS_R03018, A0A852K480), Socs5_1 (SPIPAS_R08186, A0A852K4C3), Socs3_1 (SPIPAS_R03299, A0A852K4Y0), Prpf19 (SPIPAS_R04888, A0A852K6B4), Cish (SPIPAS_R09752, A0A852K738), Asb6 (SPIPAS_R08476, A0A852K744), Siah1 (SPIPAS_R05141, A0A852K8H9)

Pathway: protein ubiquitination (protein modification) in Spizella passerina.
